Subunit: TCF25
Organism: Homo sapiens

Predicted complexes listed under this subunit:
1. GPRASP2, TCF25 [hu.MAP, hu.MAP2, hu.MAP3]